Carbamoyl phosphate degradation in Enterocloster lavalensis

Class: Metabolic intermediate metabolism. Proteins placed by automatic annotation (unreviewed entries).

Sub-pathway: CO(2) and NH(3) from carbamoyl phosphate
Step 1 of 1: carbamate kinase (EC 2.7.2.2). Genes: SAMN05216313_105223 (A0A1I0E2W9), SAMN05216313_109162 (A0A1I0FV80), SAMN05216313_13456 (A0A1I0JR77), SAMN05216313_1492 (A0A1I0K5G5), SAMN05216313_15817 (A0A1I0KAY5)
  hydrogencarbonate + NH4(+) + ATP = carbamoyl phosphate + ADP + H2O + H(+) [RHEA:10152]
